Organism: Danio rerio

Receptors in cell-cell communication lists:
csmd2: listed by CellChatDB; COMPLEMENT signalling; secreted signaling; PMID 16234578
itgam+itgb2: listed by CellChatDB; COMPLEMENT signalling; secreted signaling; PMID 16234578
itgax+itgb2: listed by CellChatDB; COMPLEMENT signalling; secreted signaling; PMID 16234578

Ligand: c3a.3